Cell wall organisation > sporopollenin > biosynthesis > transcriptional regulator (MS1)
Sequoiadendron giganteum, MapMan bin assignment (PLAZA 5.0)

Identifier: 21.8.1.1
Parent bin: Cell wall organisation > sporopollenin > biosynthesis

Genes assigned to this bin (3):
- SEGI_22597
- SEGI_30421
- SEGI_11319
